A KEGG organism pathway
Organism: Hoylesella saccharolytica JCM 17484 (Prokaryotes > Bacteria > Bacteroidota > Bacteroidales)
Genes are placed on KEGG's reference pathway by orthology. The organism may not use every step.
Only part of this genome's gene assignments is listed here.

## Reactions
- L-Methionine => S-Adenosyl-L-methionine. Orthophosphate + Diphosphate + S-Adenosyl-L-methionine <=> ATP + L-Methionine + H2O (R00177, EC 2.5.1.6). Catalysed by S-adenosylmethionine synthetase: metK (JCM17484A_09650).
- 5'-Methylthioadenosine => 5-Methylthio-D-ribose. 5'-Methylthioadenosine + H2O <=> Adenine + 5-Methylthio-D-ribose (R01401, EC 3.2.2.9). Catalysed by adenosylhomocysteine nucleosidase: mtnN (JCM17484A_21680).
- L-Aspartate => 4-Phospho-L-aspartate. ATP + L-Aspartate <=> ADP + 4-Phospho-L-aspartate (R00480, EC 2.7.2.4). Catalysed by bifunctional aspartokinase / homoserine dehydrogenase 1: thrA (JCM17484A_12760).
- L-Aspartate 4-semialdehyde <=> L-Homoserine. L-Homoserine + NAD+ <=> L-Aspartate 4-semialdehyde + NADH + H+ (R01773, EC 1.1.1.3). Catalysed by bifunctional aspartokinase / homoserine dehydrogenase 1: thrA.
- L-Aspartate 4-semialdehyde <=> L-Homoserine. L-Homoserine + NADP+ <=> L-Aspartate 4-semialdehyde + NADPH + H+ (R01775, EC 1.1.1.3). Catalysed by bifunctional aspartokinase / homoserine dehydrogenase 1: thrA.
- S-Adenosyl-L-homocysteine => S-Ribosyl-L-homocysteine. S-Adenosyl-L-homocysteine + H2O <=> S-Ribosyl-L-homocysteine + Adenine (R00194, EC 3.2.2.9). Catalysed by adenosylhomocysteine nucleosidase: mtnN.

This pathway is Cysteine and methionine metabolism - Hoylesella saccharolytica JCM 17484.
KEGG pathway hsac00270
Class: Metabolism > Amino acid metabolism
